# Protein homeostasis > ubiquitin-proteasome system > 26S proteasome > 19S regulatory particle > non-ATPase components > regulatory component RPN8

Organism: Cucumis sativus L.
Source: MapMan bin assignment (PLAZA 5.0)

Genes assigned to this bin (1):
- CsaV3_3G034050

Identifier: 19.2.5.2.2.7
Parent bin: Protein homeostasis > ubiquitin-proteasome system > 26S proteasome > 19S regulatory particle > non-ATPase components
